One subsystem of YL32 (AGStecher/OMM12-Resource), a genome-scale metabolic model of Enterocloster clostridioformis: 5 reactions and 3 genes.

reaction | equation | compartment | EC | gene rule | PMID
D-Glucitol:NAD+ 2-oxidoreductase | NAD + Sorbitol <-> H+ + NADH + D-Fructose | cytosol | 1.1.1.14 | QQQ98946_1 or QQR03446_1 | -
ATP:D-fructose 6-phosphotransferase | ATP + D-Fructose -> H+ + ADP + D-fructose-6-phosphate | cytosol | 2.7.1.4 | QQR00863_1 | -
ATP:D-fructose 6-phosphotransferase | ATP + D-Fructose -> H+ + ADP + 6-O-phosphonato-beta-D-fructofuranose | cytosol | 2.7.1.4 | QQR00863_1 | -
L-iditol:NAD+ 2-oxidoreductase | NAD + L-Iditol <-> H+ + NADH + L-Sorbose | cytosol | 1.1.1.14 | QQQ98946_1 or QQR03446_1 | -
ATP:D-fructose 6-phosphotransferase | ATP + FRUCTOSE -> H+ + ADP + 6-O-phosphonato-beta-D-fructofuranose | cytosol | 2.7.1.4 | QQR00863_1 | -

Subsystem: D-sorbitol degradation I